One subsystem of 228230.4 (emmamglass/ProbioticsAndWomensHealth), a genome-scale metabolic model of Mycolicibacterium canariasense: 4 reactions and 6 genes.
The model file names no subsystems; reactions are grouped by the subsystem or pathway that their identifiers have in BiGG, VMH, KEGG or MetaCyc, so a group may be only a fragment of its pathway.
Identifiers like mll:B1R94_23225 are KEGG genes, often of other species, which seem to stand in for this genome's matching genes.

reaction | equation | compartment | EC | gene rule | PMID
Itaconate--CoA ligase (ADP-forming) | Itaconate + ATP + CoA <-> Itaconyl-CoA + ADP + Phosphate | cytosol | 6.2.1.5 | mll:B1R94_23225 or mll:B1R94_23230 | -
(3S)-Citramalyl-Coa Hydro-Lyase (Itaconyl-Coa-Forming) | L-Citramalyl-CoA <-> H2O + Itaconyl-CoA | cytosol | 4.2.1.56 | mip:AXH82_14610 | -
Succinyl-CoA:citramalate CoA-transferase | Succinyl-CoA + Itaconate <-> Succinate + Itaconyl-CoA | cytosol | 2.8.3.20, 2.8.3.7 | myv:G155_20715 or psee:FRP1_19745 | -
Succinyl-CoA:citramalate CoA-transferase | S-Citramalate + Succinyl-CoA <-> Succinate + L-Citramalyl-CoA | cytosol | 2.8.3.7 | app:CAP2UW1_2506 or myv:G155_20715 or psee:FRP1_19745 | -

Genes: mll:B1R94_23225, mll:B1R94_23230, mip:AXH82_14610, app:CAP2UW1_2506, myv:G155_20715, psee:FRP1_19745

Subsystem: C5-Branched dibasic acid metabolism